# Myroides odoratimimus C34-1

Carbohydrate-active enzymes of this genome, by CAZy family (locus or protein name [GenBank protein]).
Taxonomy ID: 76832
Lineage: cellular organisms; Bacteria; Pseudomonadati; FCB group; Bacteroidota/Chlorobiota group; Bacteroidota; Flavobacteriia; Flavobacteriales; Flavobacteriaceae; Myroides
Glycoside Hydrolases (GH) in 9 proteins; GlycosylTransferases (GT) in 32 proteins; Carbohydrate Esterases (CE) in 5 proteins; Carbohydrate-Binding Modules (CBM) in 5 proteins

GH3 (1): ACNDE1_12360 [XUD90534.1]
GH23 (1): ACNDE1_00845 [XUD91778.1]
GH23+CBM50+CBM50 (1): ACNDE1_05400 [XUD92592.1]
GH25 (1): ACNDE1_07150 [XUD92927.1]
GH73+CBM50 (1): ACNDE1_03065 [XUD92168.1]
GH92 (1): ACNDE1_15415 [XUD91116.1]
GH109 (1): ACNDE1_10710 [XUD90220.1]
GH163 (1): ACNDE1_12195 [XUD90501.1]
GH171 (1): ACNDE1_08790 [XUD93239.1]
GT2 (11): ACNDE1_10700 [XUD90218.1]; ACNDE1_13090 [XUD90677.1]; ACNDE1_05215 [XUD92556.1]; ACNDE1_02785 [XUD92117.1]; ACNDE1_13270 [XUD90712.1]; ACNDE1_00425 [XUD91703.1]; ACNDE1_15640 [XUD91159.1]; ACNDE1_00430 [XUD91704.1]; ACNDE1_12185 [XUD90499.1]; ACNDE1_03425 [XUD92236.1]; ACNDE1_00730 [XUD91756.1]
GT4 (4): ACNDE1_15615 [XUD91154.1]; ACNDE1_15620 [XUD91155.1]; ACNDE1_04990 [XUD92513.1]; ACNDE1_16835 (BshA) [XUD91386.1]
GT5 (1): ACNDE1_05970 (fragment) [XUD92701.1]
GT9 (1): ACNDE1_04935 [XUD92502.1]
GT14 (1): ACNDE1_09940 [XUD90071.1]
GT19 (1): ACNDE1_07175 (LpxB) [XUD92931.1]
GT26 (1): ACNDE1_04975 [XUD92510.1]
GT28 (1): ACNDE1_03335 (MurG) [XUD92218.1]
GT30 (1): ACNDE1_08360 [XUD93156.1]
GT51 (3): ACNDE1_05765 [XUD92663.1]; ACNDE1_06720 (MtgA) [XUD92847.1]; ACNDE1_07800 (PbpC) [XUD93052.1]
GT119 (2): ACNDE1_03340 [XUD92219.1]; ACNDE1_08425 (RodA) [XUD93166.1]
GT121 (1): ACNDE1_04980 [XUD92511.1]
GT124 (1): ACNDE1_15625 [XUD91156.1]
GTnc (3): ACNDE1_01790 [XUD91939.1]; ACNDE1_07115 [XUD92922.1]; ACNDE1_14890 [XUD91017.1]
CE4 (2): ACNDE1_05250 [XUD92563.1]; ACNDE1_03565 [XUD92257.1]
CE11 (1): ACNDE1_13685 [XUD90795.1]
CE14 (1): ACNDE1_14030 (Bshb1) [XUD90862.1]
CBM20+CEnc (1): ACNDE1_12815 [XUD90624.1]
CBM50 (1): ACNDE1_00480 [XUD91714.1]
CBM50+CBM50+CBM50+CBM50 (1): ACNDE1_13335 [XUD90725.1]